Glycerophospholipid metabolism in Aliivibrio sp.
Subsystem of Aliivibrio_sp__S50_bc45__testmultiplegenomes_RAST_fbamodel_SEED_model (TheMEMOLab/SalmonMicrobialGenomeAtlas_SMGA), a genome-scale metabolic model of Aliivibrio sp.. It holds 5 reactions and 5 genes.
The model file names no subsystems; reactions are grouped by the subsystem or pathway that their identifiers have in BiGG, VMH, KEGG or MetaCyc, so a group may be only a fragment of its pathway.

- H2O + Glycerophosphocholine -> H+ + Glycerol-3-phosphate + Choline in the cytosol_0. sn-Glycero-3-phosphocholine glycerophosphohydrolase (EC 3.1.4.2, 3.1.4.46), encoded by Aliivibrio_sp._S50_bc45__testmultiplegenomes.RAST.CDS.3962.
- NADP + Glycerol-3-phosphate <-> NADPH + H+ + Glycerone-phosphate in the cytosol_0. sn-Glycerol-3-phosphate:NADP+ 2-oxidoreductase (EC 1.1.1.94), encoded by Aliivibrio_sp._S50_bc45__testmultiplegenomes.RAST.CDS.306.
- NAD + Glycerol-3-phosphate <-> NADH + H+ + Glycerone-phosphate in the cytosol_0. sn-Glycerol-3-phosphate:NAD+ 2-oxidoreductase (EC 1.1.1.8, 1.1.1.94), encoded by Aliivibrio_sp._S50_bc45__testmultiplegenomes.RAST.CDS.306.
- FAD + H+ + Glycerol-3-phosphate <-> Glycerone-phosphate + FADH2 in the cytosol_0. sn-Glycerol-3-phosphate:(acceptor) 2-oxidoreductase (EC 1.1.5.3, 1.1.99.5), encoded by Aliivibrio_sp._S50_bc45__testmultiplegenomes.RAST.CDS.3995 or Aliivibrio_sp._S50_bc45__testmultiplegenomes.RAST.CDS.3994 or Aliivibrio_sp._S50_bc45__testmultiplegenomes.RAST.CDS.3988.
- H2O + Glycerophosphoethanolamine -> H+ + Glycerol-3-phosphate + Aminoethanol in the cytosol_0. sn-Glycero-3-phosphoethanolamine glycerophosphohydrolase (EC 3.1.4.2, 3.1.4.46), encoded by Aliivibrio_sp._S50_bc45__testmultiplegenomes.RAST.CDS.3962.